MapMan bin: Cell cycle organisation > DNA replication > elongation
Species: Tarenaya hassleriana
Database: MapMan bin assignment (PLAZA 5.0)
Identifier: 13.2.3
Parent bin: Cell cycle organisation > DNA replication
Child terms with annotated genes: Cell cycle organisation > DNA replication > elongation > DNA polymerase alpha complex (5); Cell cycle organisation > DNA replication > elongation > DNA polymerase delta complex (4); Cell cycle organisation > DNA replication > elongation > DNA polymerase epsilon complex (3); Cell cycle organisation > DNA replication > elongation > DNA-tracking platform (7); Cell cycle organisation > DNA replication > elongation > single-stranded-DNA binding RPA complex (8)

Cell cycle organisation > DNA replication > elongation > DNA polymerase alpha complex (5):
- THA.LOC104827210
- THA.LOC104825491
- THA.LOC104807138
- THA.LOC104809335
- THA.LOC104807895

Cell cycle organisation > DNA replication > elongation > DNA polymerase delta complex (4):
- THA.LOC104824475
- THA.LOC104818425
- THA.LOC104820303
- THA.LOC104808089

Cell cycle organisation > DNA replication > elongation > DNA polymerase epsilon complex (3):
THA.LOC104826426, THA.LOC104826411, THA.LOC104810934

Cell cycle organisation > DNA replication > elongation > DNA-tracking platform (7):
THA.LOC104800207, THA.LOC104800216, THA.LOC104809417, THA.LOC104810945, THA.LOC104815801, THA.LOC104824562, THA.LOC104826301

Cell cycle organisation > DNA replication > elongation > single-stranded-DNA binding RPA complex (8):
THA.LOC104802929 THA.LOC104803594 THA.LOC104804633 THA.LOC104804847 THA.LOC104805250 THA.LOC104806192 THA.LOC104819400 THA.LOC104826582
